Organism: Homo sapiens
Evidence: text mining, prediction, high-throughput screens or automatic expansion of pathway diagrams; not curated as such by hand

Text-mined or predicted regulation:
1. ETV6 (Transcription factor ETV6) acts on [this gene product] [Sparser; PMID 25329891]
2. E2F4 (Transcription factor E2F4) regulates transcription of [this gene product] [ENCODE-proximal, HTRIdb, PAZAR, DoRothEA confidence D; PMID 17531812]
3. Transcription factors without a cited paper, each regulates transcription of [this gene product]: CTCF, EGR1, ETS1, FOS, FOXP1, MITF, TAL1, TFAP2C [PAZAR, DoRothEA confidence D]; E2F1, SRF, YY1 [ENCODE-proximal]; EP300, FOXA2, HDAC2, HNF4A, HNF4G, JUND, RAD21, RXRA, SP1, TCF4, USF1 [ENCODE-distal]; FOXA1 [ENCODE-distal, ENCODE-proximal, PAZAR, DoRothEA confidence D]; GLYR1, ZNF24 [ReMap, DoRothEA confidence D]
4. Phosphorylation at Ser1308 by ATM [Sparser; PMID 25329891]; ETV6 [Sparser; PMID 25329891]
5. Phosphorylation at Ser2205 by ATR [Sparser; PMID 31209037]

Target: RIF1
Identifier: Q5UIP0
Protein name: Telomere-associated protein RIF1